purine deoxyribonucleosides salvage

Organism: Zea mays B97
Source: MaizeGDB_E2P2_B97 E2P2 pathway table (computationally predicted pathway/genome database)

Identifier: PWY-7224
Pathway class: Metabolic Clusters; Purine Nucleotide Salvage
Evidence in the reference record: experimental

Summary (from the reference record of this pathway):
General Background Deoxyribonucleotides are synthesised de novo at the diphosphate level through reduction of the 2’-hydroxyl group of the corresponding ribonucleotides (see adenosine deoxyribonucleotides de novo biosynthesis II and guanosine deoxyribonucleotides de novo biosynthesis II). This reduction is mediated by the key enzyme ribonucleoside-diphosphate reductase. The de novo synthesis of ribonucleotides is very expensive, and organisms have adapted to salvage potential precursors from their environment. Since nucleotides can not be imported into the cell due to the negative charge of the phosphate groups, salvage is limited to free bases and nucleosides. Salvage is very important for many types of organisms and cells. It has been shown that in quiescent or terminally differentiated mammalian cells, resting in the G0 phase, ribonucleotide reductase is not produced due to a block during transcription and the cells rely on salvage for deoxyribonucleotides for DNA repair [PMID 3044582, 1696835]. Similarly, the salvage pathway is the sole provider of deoxyribonucleotides to be used in DNA repair or mitochondrial DNA replication in G1 cells. The deoxyribonucleosides enter through the cell membrane by facilitated diffusion via a low affinity, high capacity, non-concentrative nucleoside carrier protein with a wide specificity, possessed by almost all animal cells [PMID 3048401]. The next step in the salvage pathway is the phosphorylation of the nucleosides to monophosphates. Once phosphorylation occurs, the nucleotides are trapped intracellularly due to their negative charge. About This Pathway The salvage of purine deoxynucleosides to deoxynucleotides is common, but not universal. For example, the yeast Saccharomyces cerevisiae does not have the enzymes that phosphorylate purine deoxynucleosides to deoxynucleoside monophopsphates, and thus is not able to utilize this salvage pathway. Mammalian cells contain four principal nucleoside kinase salvage enzymes, namely deoxycytidine kinase (DCK, EC 2.7.1.74), thymidine kinases 1 and 2 (TK1 and TK2, EC 2.7.1.21), and deoxyguanosine kinase (DGUOK, EC 2.7.1.113). In addition, adenosine kinase (ADK, EC 2.7.1.20) should also be considered a deoxyribonucleoside salvage enzyme, because it is can phosphorylate 2'-deoxyadenosine, although with much lower efficiency that the other enzymes [PMID 7494863]. The phosphorylation of purine deoxyribonucleosides in mammalian cells is mediated predominantly by two of these enzymes, the cytosolic deoxycytidine kinase (DCK) and the mitochondrial deoxyguanosine kinase (DGUOK). The mitochondrial deoxyguanosine kinase is responsible for phosphorylation of purine deoxyribonucleosides in the mitochondrial matrix. It phosphorylate 2'-deoxyguanosine and 2'-deoxyinosine with high affinity (Km < 25 μM) and 2'-deoxyadenosine with lower affinity (Km > 60 μM) [PMID 6295492]. Despite of its name, deoxycytidine kinase catalyzes the phosphorylation of not only 2'-deoxycytidine but also 2'-deoxyadenosine and 2'-deoxyguanosine [PMID 3030413, 7494863]. The enzyme can utilize either ATP or UTP as phosphoryl donors, and based on comparison of in vitro kinetic data of cytarabine phosphorylation by both compounds it has been suggested that UTP is the in vivo relevant donor [PMID 2021937, 1406603]. While there do not appear to exist dedicated enzymes that catalyze the phosphorylation of deoxyribonucleoside 5'-monophosphates to the diphosphate form, the enzymes that catalyze the phosphorylation of ribonucleoside monophosphates, namely adenylate kinase (EC 2.7.4.3) and guanylate kinase (EC 2.7.4.8), appear to also catalyze the reaction with the deoxynucleotides in all species studied so far [PMID 11008000]. Once the diphosphate forms are generated, they are phosphorylated to the triphosphate forms by the broad-substrate range nucleoside-diphosphate kinase (EC 2.7.4.6) [PMID 1659321, 12009894].

Steps:
1. 2'-deoxyadenosine + ATP => H+ + dAMP + ADP (EC 2.7.1.74, 2.7.1.76, 2.7.1.145; DEOXYADENOSINE-KINASE-RXN)
   no enzyme is linked to this step in the database
2. ATP + dAMP => ADP + dADP (EC 2.7.4.13, 2.7.4.11; DEOXYADENYLATE-KINASE-RXN)
   no enzyme is linked to this step in the database
3. ATP + dADP => ADP + dATP (EC 2.7.4.6; DADPKIN-RXN)
   enzyme: nucleoside-diphosphate kinase, encoded by Zm00018ab024910, Zm00018ab189370, Zm00018ab311950, Zm00018ab337590, Zm00018ab362490, Zm00018ab429620, Zm00018ab441820
4. 2'-deoxyguanosine + ATP => H+ + dGMP + ADP (EC 2.7.1.74, 2.7.1.113, 2.7.1.145; DEOXYGUANOSINE-KINASE-RXN)
   enzyme: deoxycytidine kinase, encoded by Zm00018ab150920, Zm00018ab366050
5. ATP + dGMP <=> ADP + dGDP (EC 2.7.4.13, 2.7.4.12; GMKALT-RXN)
   no enzyme is linked to this step in the database
6. ATP + dGDP => ADP + dGTP (EC 2.7.4.6; DGDPKIN-RXN)
   enzyme: nucleoside-diphosphate kinase, encoded by Zm00018ab024910, Zm00018ab189370, Zm00018ab311950, Zm00018ab337590, Zm00018ab362490, Zm00018ab429620, Zm00018ab441820

Genes (9): Zm00018ab024910, Zm00018ab189370, Zm00018ab311950, Zm00018ab337590, Zm00018ab362490, Zm00018ab429620, Zm00018ab441820, Zm00018ab150920, Zm00018ab366050
